Organism: Leptospira saintgironsiae. Proteins placed by automatic annotation (unreviewed entries).

Other members. Genes: CH362_16910 (A0A2M9Y8Z7)

Pathway: malonyl-CoA biosynthesis (lipid metabolism) in Leptospira saintgironsiae.
